Clusters of the STRING functional association network
Organism: Oryza meridionalis

Mixed, incl. SPOC domain, and Cell surface: A0A0E0C855, A0A0E0CDL4, A0A0E0CEM8, A0A0E0CL63, A0A0E0D4P2
Mixed, incl. Auxin response factor domain, and Purine permease, plant: A0A0E0BYY2, A0A0E0CCH2, A0A0E0CJU5, A0A0E0CTF8, A0A0E0CWY6, A0A0E0D9P8, A0A0E0DRE7, A0A0E0DVC9, A0A0E0DYE5, A0A0E0EBH4, A0A0E0EEY2, A0A0E0EEZ6, A0A0E0EF56, A0A0E0EUN3, A0A0E0EUU3, A0A0E0F0A0, A0A0E0F680, A0A0E0FB66, A0A0E0FC61
Mixed, incl. Purine permease, plant, and Phytochelatin synthase: A0A0E0BYY2, A0A0E0CJU5, A0A0E0D9P8, A0A0E0DRE7, A0A0E0DVC9, A0A0E0DYE5, A0A0E0EBH4, A0A0E0EEY2, A0A0E0EEZ6, A0A0E0EF56, A0A0E0EUU3, A0A0E0FB66
Mixed, incl. Phytochelatin synthase, and Ribonuclease III family: A0A0E0BYY2, A0A0E0D9P8, A0A0E0DRE7, A0A0E0DVC9, A0A0E0DYE5, A0A0E0EEZ6
Mixed, incl. Positive regulation of cell wall organization or biogenesis, and Auxin response factor domain: A0A0E0CCH2, A0A0E0CTF8, A0A0E0CWY6, A0A0E0EUN3, A0A0E0F0A0, A0A0E0F680, A0A0E0FC61
Mixed, incl. GRAM domain, and YhbY-like superfamily: A0A0E0CHQ5, A0A0E0CQ99, A0A0E0CTU1, A0A0E0CY28, A0A0E0D9T1, A0A0E0DAL3, A0A0E0DFK0, A0A0E0DMN6, A0A0E0DR85, A0A0E0DZK6, A0A0E0E126, A0A0E0E2H3, A0A0E0EIJ8, A0A0E0EKS7, A0A0E0EMN3, A0A0E0EQ63, A0A0E0EUV6, A0A0E0EWZ9, A0A0E0F0Y3, A0A0E0FB30, A0A0E0FC55
Mixed, incl. ProlycopenC2 and GRAM domain-containing protein At1g03370/At5g50170-like, and YhbY-like superfamily: A0A0E0CQ99, A0A0E0CY28, A0A0E0D9T1, A0A0E0DAL3, A0A0E0DFK0, A0A0E0DR85, A0A0E0E126, A0A0E0EIJ8, A0A0E0EKS7, A0A0E0EMN3, A0A0E0EUV6, A0A0E0F0Y3, A0A0E0FC55
Mixed, incl. mTERF, and CRS2-associated factor, plant: A0A0E0DFK0, A0A0E0DR85, A0A0E0EIJ8, A0A0E0EKS7, A0A0E0FC55
Mixed, incl. Negative regulation of seed germination, and ProlycopenC2 and GRAM domain-containing protein At1g03370/At5g50170-like: A0A0E0CY28, A0A0E0D9T1, A0A0E0DAL3, A0A0E0E126, A0A0E0F0Y3
Mixed, incl. Kelch repeat F-box protein SAGL1-like, and Glycosyltransferase BC10-like: A0A0E0CTU1, A0A0E0DMN6, A0A0E0EQ63, A0A0E0EWZ9, A0A0E0FB30
Cell death in response to oxidative stress, and RNA-directed DNA polymerase activity: A0A0E0CVL2, A0A0E0E5Z0, A0A0E0F648, A0A0E0F652, A0A0E0F653
Mixed, incl. Cytochrome b6f complex, and LMBR1-like membrane protein: A0A0E0C2C8, A0A0E0CRR5, A0A0E0CSI3, A0A0E0DC42, A0A0E0DGJ8, A0A0E0DHT2, A0A0E0DYY8, A0A0E0E5A9, A0A0E0ED78, A0A0E0EM12, A0A0E0ERF8, A0A0E0ETP6, A0A0E0EYQ6, A0A0E0F7L1, A0A0E0FDV5, petN, petL
Mixed, incl. LMBR1-like membrane protein, and SS18 family: A0A0E0CRR5, A0A0E0CSI3, A0A0E0DC42, A0A0E0DGJ8, A0A0E0DYY8, A0A0E0E5A9, A0A0E0ERF8, A0A0E0ETP6, A0A0E0EYQ6, A0A0E0F7L1, A0A0E0FDV5
Mixed, incl. Vacuolar protein sorting-associated protein 13, and LMBR1-like membrane protein: A0A0E0CRR5, A0A0E0CSI3, A0A0E0DGJ8, A0A0E0EYQ6, A0A0E0FDV5
Mixed, incl. tRNA wobble uridine modification, and Regulation of PLK1 Activity at G2/M Transition: A0A0E0C292, NCS6, A0A0E0CAV5, A0A0E0CBR1, A0A0E0CDY8, A0A0E0CE05, A0A0E0CF50, A0A0E0CJX9, A0A0E0CN32, A0A0E0CNL4, A0A0E0CRJ9, A0A0E0CRV2, A0A0E0CT19, A0A0E0CZ13, A0A0E0D0N2, A0A0E0D420, A0A0E0D6W8, A0A0E0D7K1, A0A0E0D7K2, A0A0E0D7X0, A0A0E0DC77, A0A0E0DCD1, A0A0E0DDI1, A0A0E0DDK7, A0A0E0DFD1, A0A0E0DFY5, A0A0E0DH31, A0A0E0DKD5, A0A0E0DNL0, A0A0E0DSY9, A0A0E0DT63, A0A0E0DY34, A0A0E0E466, A0A0E0E4T7, A0A0E0EBW3, A0A0E0EBW4, A0A0E0EBX2, A0A0E0EBX3, A0A0E0EBX4, A0A0E0EBX5, A0A0E0EBX9, A0A0E0EBY0, A0A0E0EC40, A0A0E0ED49, A0A0E0EJ30, A0A0E0EJI2, A0A0E0EKB9, A0A0E0EMP5, A0A0E0EP89, A0A0E0ERU1, A0A0E0F3H6, A0A0E0F542, A0A0E0FAE5, A0A0E0FAF0, A0A0E0FB42, A0A0E0FDK5
tRNA wobble uridine modification, and Regulation of PLK1 Activity at G2/M Transition: A0A0E0C292, NCS6, A0A0E0CE05, A0A0E0CF50, A0A0E0CN32, A0A0E0CRJ9, A0A0E0CRV2, A0A0E0CT19, A0A0E0CZ13, A0A0E0D0N2, A0A0E0D420, A0A0E0D6W8, A0A0E0D7K1, A0A0E0D7K2, A0A0E0D7X0, A0A0E0DC77, A0A0E0DDK7, A0A0E0DFD1, A0A0E0DFY5, A0A0E0DH31, A0A0E0DKD5, A0A0E0DNL0, A0A0E0E466, A0A0E0E4T7, A0A0E0EBW3, A0A0E0EBW4, A0A0E0EBX2, A0A0E0EBX3, A0A0E0EBX4, A0A0E0EBX5, A0A0E0EBX9, A0A0E0EBY0, A0A0E0EC40, A0A0E0ED49, A0A0E0EMP5, A0A0E0F3H6, A0A0E0F542, A0A0E0FAE5, A0A0E0FAF0, A0A0E0FB42, A0A0E0FDK5
tRNA wobble uridine modification, and Protein of unknown function DUF3123: NCS6, A0A0E0CF50, A0A0E0CRJ9, A0A0E0CRV2, A0A0E0CT19, A0A0E0CZ13, A0A0E0D0N2, A0A0E0D420, A0A0E0D6W8, A0A0E0D7X0, A0A0E0DFD1, A0A0E0DFY5, A0A0E0DNL0, A0A0E0E466, A0A0E0E4T7, A0A0E0EBW3, A0A0E0EBW4, A0A0E0EBX2, A0A0E0EBX3, A0A0E0EBX4, A0A0E0EBX5, A0A0E0EBX9, A0A0E0EC40, A0A0E0ED49, A0A0E0EMP5, A0A0E0F3H6, A0A0E0F542, A0A0E0FAE5, A0A0E0FAF0, A0A0E0FB42, A0A0E0FDK5
tRNA wobble uridine modification, and Protein of unknown function DUF3123: NCS6, A0A0E0CF50, A0A0E0CRJ9, A0A0E0CRV2, A0A0E0CZ13, A0A0E0D6W8, A0A0E0DFD1, A0A0E0E466, A0A0E0E4T7, A0A0E0EBW3, A0A0E0EBW4, A0A0E0EBX2, A0A0E0EBX3, A0A0E0EBX4, A0A0E0EBX5, A0A0E0EBX9, A0A0E0EC40, A0A0E0ED49, A0A0E0EMP5, A0A0E0F3H6, A0A0E0F542, A0A0E0FAE5, A0A0E0FAF0, A0A0E0FB42, A0A0E0FDK5
tRNA wobble uridine modification, and Protein of unknown function DUF3123: NCS6, A0A0E0CRJ9, A0A0E0CRV2, A0A0E0CZ13, A0A0E0DFD1, A0A0E0E466, A0A0E0E4T7, A0A0E0EBW4, A0A0E0EBX5, A0A0E0EC40, A0A0E0ED49, A0A0E0EMP5, A0A0E0F3H6, A0A0E0F542, A0A0E0FAE5, A0A0E0FAF0, A0A0E0FB42, A0A0E0FDK5
tRNA wobble uridine modification: NCS6, A0A0E0CRJ9, A0A0E0CRV2, A0A0E0CZ13, A0A0E0DFD1, A0A0E0E466, A0A0E0E4T7, A0A0E0ED49, A0A0E0EMP5, A0A0E0F3H6, A0A0E0F542, A0A0E0FB42, A0A0E0FDK5
Elongator holoenzyme complex, and Coproporphyrinogen oxidase activity: A0A0E0DFD1, A0A0E0E466, A0A0E0ED49, A0A0E0EMP5, A0A0E0F542, A0A0E0FB42
Peptidyl-diphthamide metabolic process: A0A0E0CT19, A0A0E0D0N2, A0A0E0D420, A0A0E0D7X0, A0A0E0DNL0
SAM-dependent methyltransferase TRM5/TYW2-type, and Radical SAM superfamily: A0A0E0C292, A0A0E0CN32, A0A0E0D7K1, A0A0E0D7K2, A0A0E0EBY0
HAUS complex, and RBM42, RNA recognition motif: A0A0E0CAV5, A0A0E0CDY8, A0A0E0CJX9, A0A0E0CNL4, A0A0E0DCD1, A0A0E0DDI1, A0A0E0DSY9, A0A0E0DY34, A0A0E0EJ30, A0A0E0EJI2, A0A0E0EP89, A0A0E0ERU1
HAUS complex, and G protein-coupled receptor activity: A0A0E0CJX9, A0A0E0DCD1, A0A0E0DDI1, A0A0E0DSY9, A0A0E0DY34, A0A0E0EJI2
Mostly uncharacterized, incl. Tapetum determinant 1, and RNAse P Rpr2/Rpp21/SNM1 subunit domain: A0A0E0BZZ8, A0A0E0C1N4, A0A0E0C1R0, A0A0E0C290, A0A0E0C2R3, A0A0E0C346, A0A0E0C3A8, A0A0E0C942, A0A0E0CBB8, A0A0E0CC76, A0A0E0CCD0, A0A0E0CCU1, A0A0E0CJ66, A0A0E0CMT0, A0A0E0CWM6, A0A0E0CXA3, A0A0E0D166, A0A0E0D2D1, A0A0E0D3G3, A0A0E0D443, A0A0E0D4Y1, A0A0E0D5I6, A0A0E0D6N2, A0A0E0D787, A0A0E0DED0, A0A0E0DEQ1, A0A0E0DFY3, A0A0E0DJN6, A0A0E0DPK1, A0A0E0DQZ8, A0A0E0DRJ5, A0A0E0DZ81, A0A0E0DZC3, A0A0E0E8P2, A0A0E0EAS7, A0A0E0EBL7, A0A0E0EE07, A0A0E0EIP6, A0A0E0EIQ5, A0A0E0EK76, A0A0E0EMX8, A0A0E0EPH4, A0A0E0EPH9, A0A0E0EQM9, A0A0E0ERK5, A0A0E0EVH6, A0A0E0EZK9, A0A0E0F678, A0A0E0F7S3, A0A0E0F7Z0, A0A0E0FAP3, A0A0E0FC03, A0A0E0FCC1, A0A0E0FCK4, A0A0E0FE70
Mostly uncharacterized, incl. Tapetum determinant 1, and RNAse P Rpr2/Rpp21/SNM1 subunit domain: A0A0E0BZZ8, A0A0E0C1N4, A0A0E0C1R0, A0A0E0C290, A0A0E0C2R3, A0A0E0C346, A0A0E0C3A8, A0A0E0C942, A0A0E0CBB8, A0A0E0CC76, A0A0E0CCD0, A0A0E0CCU1, A0A0E0CWM6, A0A0E0D166, A0A0E0D2D1, A0A0E0D3G3, A0A0E0D5I6, A0A0E0D6N2, A0A0E0D787, A0A0E0DED0, A0A0E0DFY3, A0A0E0DJN6, A0A0E0DPK1, A0A0E0DQZ8, A0A0E0DRJ5, A0A0E0DZ81, A0A0E0DZC3, A0A0E0E8P2, A0A0E0EAS7, A0A0E0EBL7, A0A0E0EE07, A0A0E0EIP6, A0A0E0EIQ5, A0A0E0EK76, A0A0E0EMX8, A0A0E0EPH4, A0A0E0EPH9, A0A0E0EQM9, A0A0E0ERK5, A0A0E0EVH6, A0A0E0EZK9, A0A0E0F678, A0A0E0F7S3, A0A0E0F7Z0, A0A0E0FAP3, A0A0E0FC03, A0A0E0FCC1, A0A0E0FCK4, A0A0E0FE70
Mostly uncharacterized, incl. Tapetum determinant 1, and WIYLD domain: A0A0E0BZZ8, A0A0E0C1R0, A0A0E0C290, A0A0E0C2R3, A0A0E0C942, A0A0E0CBB8, A0A0E0CCD0, A0A0E0CCU1, A0A0E0CWM6, A0A0E0D166, A0A0E0D2D1, A0A0E0D3G3, A0A0E0D5I6, A0A0E0D6N2, A0A0E0DED0, A0A0E0DFY3, A0A0E0DJN6, A0A0E0DPK1, A0A0E0DRJ5, A0A0E0DZ81, A0A0E0EAS7, A0A0E0EBL7, A0A0E0EE07, A0A0E0EIP6, A0A0E0EIQ5, A0A0E0EK76, A0A0E0EPH4, A0A0E0EPH9, A0A0E0EQM9, A0A0E0ERK5, A0A0E0EVH6, A0A0E0EZK9, A0A0E0F678, A0A0E0F7S3, A0A0E0F7Z0, A0A0E0FC03, A0A0E0FCC1, A0A0E0FCK4, A0A0E0FE70
Mostly uncharacterized, incl. WIYLD domain, and Tapetum determinant 1: A0A0E0BZZ8, A0A0E0C1R0, A0A0E0C290, A0A0E0CBB8, A0A0E0CCD0, A0A0E0CCU1, A0A0E0CWM6, A0A0E0D166, A0A0E0D3G3, A0A0E0D5I6, A0A0E0D6N2, A0A0E0DED0, A0A0E0DFY3, A0A0E0DJN6, A0A0E0DPK1, A0A0E0EAS7, A0A0E0EBL7, A0A0E0EIP6, A0A0E0EIQ5, A0A0E0EK76, A0A0E0EPH4, A0A0E0EPH9, A0A0E0EQM9, A0A0E0ERK5, A0A0E0EVH6, A0A0E0EZK9, A0A0E0F678, A0A0E0F7Z0, A0A0E0FC03, A0A0E0FCC1, A0A0E0FCK4, A0A0E0FE70
F-actin capping protein complex, and Actin: A0A0E0BWD0, A0A0E0D1E8, A0A0E0D618, A0A0E0EHE9, A0A0E0EKX4
Mostly uncharacterized, incl. Casparian strip membrane protein, and Protein PHOX1-4: A0A0E0C1R0, A0A0E0CBB8, A0A0E0CWM6, A0A0E0D5I6, A0A0E0DED0, A0A0E0DJN6, A0A0E0DPK1, A0A0E0EBL7, A0A0E0EIQ5, A0A0E0EK76, A0A0E0EQM9, A0A0E0ERK5, A0A0E0EVH6, A0A0E0EZK9, A0A0E0F678, A0A0E0FCC1, A0A0E0FCK4, A0A0E0FE70
Mixed, incl. Protein PHOX1-4, and Zinc finger, SWIM-type: A0A0E0C1R0, A0A0E0CBB8, A0A0E0DED0, A0A0E0DJN6, A0A0E0EK76, A0A0E0EQM9, A0A0E0EZK9, A0A0E0F678, A0A0E0FCK4, A0A0E0FE70
Mixed, incl. Protein PHOX1-4, and Zinc finger, SWIM-type: A0A0E0C1R0, A0A0E0DJN6, A0A0E0EK76, A0A0E0EQM9, A0A0E0EZK9
Mixed, incl. WIYLD domain, and GLABROUS1 enhancer-binding protein family: A0A0E0BZZ8, A0A0E0C290, A0A0E0CCD0, A0A0E0CCU1, A0A0E0D166, A0A0E0D3G3, A0A0E0D6N2, A0A0E0EAS7, A0A0E0EIP6, A0A0E0EPH4, A0A0E0EPH9, A0A0E0F7Z0, A0A0E0FC03
WIYLD domain, and GATA zinc finger: A0A0E0BZZ8, A0A0E0D6N2, A0A0E0EIP6, A0A0E0EPH4, A0A0E0EPH9
F-box protein EID1-like, and Tapetum determinant 1: A0A0E0C2R3, A0A0E0C942, A0A0E0D2D1, A0A0E0DRJ5, A0A0E0EE07
Mixed, incl. RNAse P Rpr2/Rpp21/SNM1 subunit domain, and SAWADEE domain: A0A0E0C1N4, A0A0E0C346, A0A0E0C3A8, A0A0E0DQZ8, A0A0E0EMX8, A0A0E0FAP3
Mixed, incl. TOM7 family, and SET domain: A0A0E0C4X1, A0A0E0C7G6, A0A0E0C7V2, A0A0E0CB76, A0A0E0CRM1, A0A0E0CYB1, A0A0E0D7B6, A0A0E0DKV5, A0A0E0DKZ2, A0A0E0DUX4, A0A0E0DWI9, A0A0E0E699, A0A0E0ED85, A0A0E0EEL6
Mixed, incl. TOM7 family, and Uncharacterised conserved protein UCP031277: A0A0E0C4X1, A0A0E0CB76, A0A0E0CYB1, A0A0E0DKV5, A0A0E0DUX4, A0A0E0ED85
Mixed, incl. Pentatricopeptide repeat-containing protein DG1/EMB2279-like, and LEAF RUST 10 DISEASE-RESISTANCE LOCUS RECEPTOR-LIKE PROTEIN KINASE-like 1.1/1.2/1.3/1.4/1.5: A0A0E0C117, A0A0E0CQI8, A0A0E0CVS1, A0A0E0DPR9, A0A0E0DZT0, A0A0E0EPN6
